Sopen03g027860 targets
Solanum pennellii, PlantRegMap

Method: promoter scan with the factor's binding motif, no further support

Genes with the motif in their promoter (803):
Sopen06g027110, Sopen08g012560, Sopen05g032390, Sopen02g018090, Sopen08g020580, Sopen01g052360, Sopen02g019770, Sopen01g034460, Sopen09g019970, Sopen12g016190, Sopen11g002350, Sopen02g008420, Sopen02g017220, Sopen03g026410, Sopen04g024650, Sopen08g024540, Sopen04g028180, Sopen06g005590, Sopen01g023850, Sopen07g017810, Sopen08g018770, Sopen01g027640, Sopen01g026810, Sopen10g024700, Sopen10g021380,
Sopen07g013730, Sopen06g035340, Sopen07g018900, Sopen01g002670, Sopen01g032820, Sopen09g016520, Sopen05g001140, Sopen07g020270, Sopen08g020480, Sopen03g015790, Sopen10g002690, Sopen01g038580, Sopen02g016050, Sopen09g003730, Sopen06g019260, Sopen02g002940, Sopen10g018210, Sopen10g014140, Sopen02g007420, Sopen04g011730, Sopen10g019330, Sopen04g035080, Sopen06g008430, Sopen02g008960, Sopen01g048560,
Sopen01g048680, Sopen12g021580, Sopen00g006740, Sopen03g020580, Sopen11g003310, Sopen02g011830, Sopen08g027710, Sopen11g020230, Sopen02g035530, Sopen04g023660, Sopen00g001750, Sopen01g005060, Sopen01g016450, Sopen11g010880, Sopen10g012570, Sopen07g019030, Sopen11g025930, Sopen01g033170, Sopen01g014000, Sopen05g007030, Sopen01g047260, Sopen05g001940, Sopen07g008030, Sopen03g037850, Sopen02g009990,
Sopen11g009690, Sopen10g018670, Sopen03g031560, Sopen04g015990, Sopen09g007680, Sopen03g018240, Sopen09g025230, Sopen06g017990, Sopen09g020340, Sopen04g009050, Sopen08g022530, Sopen03g013290, Sopen05g008410, Sopen00g006780, Sopen11g004920, Sopen02g021150, Sopen11g008840, Sopen04g002330, Sopen01g049100, Sopen11g003130, Sopen06g032930, Sopen09g030730, Sopen02g013580, Sopen12g010020, Sopen03g024180,
Sopen02g007720, Sopen03g014200, Sopen01g044740, Sopen04g005620, Sopen00g004060, Sopen03g007370, Sopen08g021680, Sopen02g007380, Sopen06g032090, Sopen03g022960, Sopen05g018620, Sopen09g005490, Sopen01g003380, Sopen10g024940, Sopen06g001150, Sopen05g026780, Sopen03g016440, Sopen06g002920, Sopen01g048720, Sopen02g031950, Sopen01g015450, Sopen12g031160, Sopen10g022800, Sopen10g021010, Sopen08g028570,
Sopen04g021340, Sopen10g028780, Sopen05g033490, Sopen06g016250, Sopen01g037420, Sopen05g004590, Sopen03g006380, Sopen11g018640, Sopen06g016010, Sopen01g045370, Sopen05g011350, Sopen09g009530, Sopen02g033620, Sopen09g005340, Sopen00g008830, Sopen10g033550, Sopen08g007370, Sopen01g023840, Sopen11g026380, Sopen06g020690, Sopen02g036510, Sopen11g026390, Sopen12g027830, Sopen02g007870, Sopen02g003120,
Sopen05g018940, Sopen01g009720, Sopen07g024580, Sopen12g019850, Sopen01g053140, Sopen01g048800, Sopen11g008830, Sopen06g017650, Sopen10g028950, Sopen05g012760, Sopen05g026090, Sopen02g027780, Sopen01g019690, Sopen06g032960, Sopen03g030980, Sopen01g010290, Sopen09g028790, Sopen05g012700, Sopen09g015840, Sopen06g034640, Sopen11g003040, Sopen07g019720, Sopen12g024590, Sopen01g027480, Sopen01g033720,
Sopen02g001940, Sopen12g010450, Sopen00g013170, Sopen01g015900, Sopen07g016830, Sopen00g011350, Sopen06g025070, Sopen02g037510, Sopen06g012060, Sopen10g001630, Sopen04g011020, Sopen01g038030, Sopen08g027260, Sopen07g015520, Sopen04g023260, Sopen03g021520, Sopen01g025260, Sopen05g003670, Sopen02g018140, Sopen03g035930, Sopen01g040870, Sopen03g030020, Sopen02g004470, Sopen02g035570, Sopen01g027380,
Sopen04g006010, Sopen10g019580, Sopen01g045500, Sopen06g019920, Sopen02g015930, Sopen01g035460, Sopen11g020240, Sopen10g019470, Sopen11g003140, Sopen05g027940, Sopen01g047670, Sopen02g002040, Sopen03g036520, Sopen04g028330, Sopen12g013490, Sopen12g003620, Sopen02g013100, Sopen08g018510, Sopen03g011630, Sopen04g026070, Sopen02g035180, Sopen07g013260, Sopen08g027180, Sopen01g028920, Sopen10g014040,
Sopen05g032790, Sopen05g033920, Sopen09g003640, Sopen01g041770, Sopen11g027650, Sopen10g016430, Sopen10g024980, Sopen10g030860, Sopen09g022790, Sopen07g006680, Sopen01g029640, Sopen01g003310, Sopen05g001290, Sopen01g005490, Sopen11g007510, Sopen01g024790, Sopen11g018960, Sopen10g035790, Sopen01g034240, Sopen08g015220, Sopen01g013850, Sopen02g010070, Sopen07g023160, Sopen04g030270, Sopen06g033340,
Sopen11g012770, Sopen05g030540, Sopen06g013110, Sopen03g004690, Sopen07g003600, Sopen04g010160, Sopen05g021920, Sopen08g009820, Sopen08g028860, Sopen12g023220, Sopen02g009240, Sopen02g023120, Sopen08g030400, Sopen12g009580, Sopen01g016170, Sopen06g014390, Sopen10g007640, Sopen04g021750, Sopen09g013140, Sopen12g022810, Sopen01g019000, Sopen11g029500, Sopen09g022980, Sopen00g003950, Sopen02g016810,
Sopen07g021240, Sopen03g016110, Sopen10g022290, Sopen11g028490, Sopen06g028040, Sopen02g033720, Sopen10g027860, Sopen01g027220, Sopen12g020380, Sopen05g028540, Sopen07g008870, Sopen03g023100, Sopen02g033310, Sopen11g030290, Sopen09g008590, Sopen07g015750, Sopen02g011750, Sopen06g008320, Sopen12g012700, Sopen03g036050, Sopen01g013290, Sopen03g003600, Sopen01g013680, Sopen06g021650, Sopen00g008710,
Sopen10g015920, Sopen11g009810, Sopen04g026300, Sopen10g020530, Sopen03g028490, Sopen02g033770, Sopen05g026690, Sopen05g024890, Sopen09g029350, Sopen03g020610, Sopen08g013860, Sopen09g020900, Sopen03g041310, Sopen12g012330, Sopen01g005160, Sopen00g011910, Sopen01g022160, Sopen06g033990, Sopen09g009220, Sopen05g019800, Sopen02g026930, Sopen03g033260, Sopen10g029550, Sopen10g009560, Sopen02g027980,
Sopen06g023190, Sopen07g012690, Sopen03g032430, Sopen11g002680, Sopen09g017820, Sopen02g012680, Sopen01g025570, Sopen08g007820, Sopen01g037010, Sopen04g026250, Sopen12g030140, Sopen03g011600, Sopen08g020610, Sopen10g032080, Sopen03g027410, Sopen04g009160, Sopen11g025440, Sopen06g011980, Sopen09g030260, Sopen04g014230, Sopen12g020740, Sopen03g030000, Sopen05g004320, Sopen08g015180, Sopen10g023650,
Sopen04g016560, Sopen05g017110, Sopen10g015000, Sopen03g030010, Sopen03g007790, Sopen01g043740, Sopen07g031900, Sopen02g020740, Sopen12g010190, Sopen03g003840, Sopen06g021340, Sopen03g003250, Sopen05g031970, Sopen02g035840, Sopen09g014330, Sopen05g031470, Sopen01g007210, Sopen10g018350, Sopen09g007110, Sopen10g017680, Sopen01g020970, Sopen02g026020, Sopen08g017530, Sopen09g015560, Sopen03g017080,
Sopen04g016740, Sopen06g019460, Sopen01g039300, Sopen05g004540, Sopen10g024970, Sopen08g003980, Sopen09g004040, Sopen00g012350, Sopen01g018350, Sopen02g019890, Sopen06g032920, Sopen01g034400, Sopen12g015610, Sopen09g019960, Sopen04g021490, Sopen06g011900, Sopen12g019710, Sopen08g017490, Sopen09g029190, Sopen09g021030, Sopen04g014440, Sopen07g003120, Sopen11g022810, Sopen11g020970, Sopen05g019120,
Sopen10g028180, Sopen03g038190, Sopen11g016330, Sopen02g025740, Sopen08g023900, Sopen03g040200, Sopen02g026180, Sopen12g001960, Sopen04g002380, Sopen09g027520, Sopen02g035440, Sopen01g012460, Sopen02g011850, Sopen04g023980, Sopen04g020480, Sopen05g033420, Sopen02g018300, Sopen05g005660, Sopen03g007350, Sopen09g023070, Sopen12g008510, Sopen10g013920, Sopen07g030120, Sopen11g008260, Sopen02g016850,
Sopen05g015050, Sopen06g020760, Sopen02g035970, Sopen01g024850, Sopen12g017880, Sopen10g024140, Sopen07g005740, Sopen12g012140, Sopen03g037960, Sopen09g033200, Sopen09g011970, Sopen08g007080, Sopen04g006000, Sopen12g002030, Sopen06g015340, Sopen02g007390, Sopen07g025560, Sopen04g035290, Sopen08g009030, Sopen06g027440, Sopen01g032830, Sopen01g030670, Sopen01g032370, Sopen01g028650, Sopen09g010890,
Sopen02g016660, Sopen06g001140, Sopen10g017030, Sopen12g022370, Sopen10g027890, Sopen12g034340, Sopen12g027940, Sopen10g033620, Sopen04g013880, Sopen04g016000, Sopen05g006470, Sopen08g008460, Sopen10g014250, Sopen01g016130, Sopen01g006410, Sopen09g026250, Sopen04g012690, Sopen07g010570, Sopen01g016140, Sopen06g023840, Sopen05g022580, Sopen04g005610, Sopen00g004540, Sopen01g028800, Sopen11g018110,
Sopen02g013940, Sopen07g006770, Sopen03g002370, Sopen10g004710, Sopen10g022320, Sopen02g015740, Sopen03g008230, Sopen01g016430, Sopen01g045800, Sopen09g005830, Sopen08g020600, Sopen03g002100, Sopen12g009060, Sopen04g027960, Sopen09g011170, Sopen03g039560, Sopen03g036590, Sopen05g001860, Sopen02g006040, Sopen03g038950, Sopen07g010690, Sopen11g022370, Sopen04g008690, Sopen06g034770, Sopen04g003660,
Sopen10g033880, Sopen11g004200, Sopen05g010340, Sopen10g020360, Sopen01g008420, Sopen03g010320, Sopen09g029340, Sopen04g014970, Sopen02g018220, Sopen08g005070, Sopen07g026330, Sopen07g005550, Sopen11g016060, Sopen11g021950, Sopen04g008770, Sopen11g025850, Sopen06g032560, Sopen11g001280, Sopen01g048620, Sopen03g021530, Sopen10g022160, Sopen02g018040, Sopen04g025340, Sopen04g034480, Sopen07g006720,
Sopen07g009360, Sopen07g009540, Sopen03g007390, Sopen10g024010, Sopen04g028170, Sopen07g023790, Sopen03g019880, Sopen01g028870, Sopen09g015630, Sopen02g036520, Sopen05g023400, Sopen03g028570, Sopen02g003940, Sopen06g022420, Sopen06g004800, Sopen08g018740, Sopen06g002420, Sopen02g033370, Sopen02g018130, Sopen03g026750, Sopen05g032120, Sopen09g001100, Sopen09g024760, Sopen12g031290, Sopen06g033060,
Sopen10g026290, Sopen03g040590, Sopen10g024850, Sopen03g014480, Sopen02g019290, Sopen09g014710, Sopen08g004520, Sopen10g031780, Sopen09g016020, Sopen08g014720, Sopen09g020730, Sopen07g017480, Sopen05g009880, Sopen10g030680, Sopen08g017960, Sopen04g001250, Sopen11g014510, Sopen07g016700, Sopen12g019150, Sopen11g027170, Sopen10g010640, Sopen05g029150, Sopen08g018790, Sopen05g023610, Sopen01g031160,
Sopen04g035790, Sopen10g023540, Sopen01g006500, Sopen08g016480, Sopen11g013230, Sopen10g006060, Sopen01g022190, Sopen07g024230, Sopen11g011740, Sopen01g023120, Sopen09g023370, Sopen10g024080, Sopen06g009120, Sopen07g014580, Sopen07g032570, Sopen06g011760, Sopen07g028690, Sopen05g013900, Sopen04g028440, Sopen11g026220, Sopen02g027050, Sopen03g020350, Sopen03g004790, Sopen01g009330, Sopen05g028510,
Sopen06g002250, Sopen11g014860, Sopen08g031560, Sopen11g025800, Sopen02g025480, Sopen03g030030, Sopen12g007480, Sopen03g039670, Sopen02g018520, Sopen02g022780, Sopen01g014840, Sopen06g012400, Sopen07g002350, Sopen04g019140, Sopen10g002070, Sopen07g021010, Sopen01g033740, Sopen01g037970, Sopen03g016750, Sopen06g032210, Sopen06g030220, Sopen12g012250, Sopen12g012260, Sopen08g013280, Sopen03g041330,
Sopen05g034780, Sopen09g030740, Sopen02g002690, Sopen04g003620, Sopen01g051610, Sopen12g009560, Sopen05g021710, Sopen06g032430, Sopen03g009560, Sopen09g030960, Sopen07g018260, Sopen07g031360, Sopen08g004890, Sopen01g041640, Sopen12g003530, Sopen12g007350, Sopen09g018720, Sopen07g015230, Sopen01g041630, Sopen07g010350, Sopen05g029590, Sopen07g007170, Sopen07g011110, Sopen02g012830, Sopen02g030710,
Sopen02g034400, Sopen01g033310, Sopen09g008290, Sopen08g010830, Sopen09g010580, Sopen11g026540, Sopen08g027620, Sopen11g006360, Sopen09g027690, Sopen04g025850, Sopen00g010090, Sopen10g018160, Sopen03g029950, Sopen10g023520, Sopen10g033840, Sopen03g037000, Sopen05g006430, Sopen01g045280, Sopen11g003680, Sopen01g045730, Sopen10g024020, Sopen10g013650, Sopen01g017260, Sopen03g029990, Sopen11g012370,
Sopen01g014910, Sopen08g020220, Sopen09g031110, Sopen03g039500, Sopen08g024310, Sopen09g003040, Sopen01g029180, Sopen03g011840, Sopen02g001860, Sopen12g003710, Sopen05g009210, Sopen04g004880, Sopen03g027320, Sopen10g007500, Sopen07g015340, Sopen10g017440, Sopen05g010680, Sopen02g021730, Sopen06g009150, Sopen02g033300, Sopen02g001110, Sopen10g001740, Sopen06g023560, Sopen09g014920, Sopen08g009640,
Sopen03g003000, Sopen11g021960, Sopen06g020420, Sopen01g040590, Sopen02g010810, Sopen08g007810, Sopen07g016200, Sopen07g012930, Sopen12g014290, Sopen03g036930, Sopen10g021710, Sopen01g019660, Sopen11g023580, Sopen10g013030, Sopen07g034030, Sopen07g019160, Sopen06g009720, Sopen12g028600, Sopen12g001780, Sopen05g028020, Sopen12g026080, Sopen11g016930, Sopen11g022930, Sopen06g010730, Sopen04g023910,
Sopen01g029160, Sopen10g030650, Sopen10g034850, Sopen12g022390, Sopen11g014930, Sopen01g012250, Sopen00g004220, Sopen03g022220, Sopen07g011820, Sopen10g011400, Sopen03g011220, Sopen10g015380, Sopen02g024060, Sopen01g009130, Sopen05g003970, Sopen12g022820, Sopen03g037640, Sopen10g004120, Sopen04g023250, Sopen10g033760, Sopen08g023330, Sopen02g007480, Sopen03g012760, Sopen12g010980, Sopen06g013970,
Sopen09g028980, Sopen01g031370, Sopen01g048590, Sopen02g022420, Sopen01g028480, Sopen08g012570, Sopen09g021580, Sopen11g008720, Sopen07g009370, Sopen08g013740, Sopen01g033300, Sopen10g026280, Sopen01g039150, Sopen03g013250, Sopen10g015080, Sopen12g011140, Sopen03g012950, Sopen10g034420, Sopen12g032270, Sopen11g003820, Sopen01g027630, Sopen05g004830, Sopen12g005220, Sopen00g011550, Sopen11g027760,
Sopen04g031280, Sopen05g008070, Sopen08g008350, Sopen05g031540, Sopen12g021030, Sopen07g025390, Sopen04g014250, Sopen07g008400, Sopen11g010210, Sopen05g012500, Sopen03g017210, Sopen02g012630, Sopen04g008290, Sopen06g025230, Sopen07g025950, Sopen12g006140, Sopen11g026840, Sopen06g035780, Sopen07g033430, Sopen01g014930, Sopen12g001950, Sopen03g021930, Sopen12g017310, Sopen10g017140, Sopen12g010370,
Sopen02g027030, Sopen01g017060, Sopen01g034370
